One subsystem of EMBL GEMs Pseudomonas guangdongensis CCTCC 2012022, a genome-scale metabolic model of Pseudomonas guangdongensis CCTCC 2012022: 4 reactions and 6 genes.
The model file names no subsystems; reactions are grouped by the subsystem or pathway that their identifiers have in BiGG, VMH, KEGG or MetaCyc, so a group may be only a fragment of its pathway.

1. Glutamine synthetase, EC 6.3.1.2
   ATP + L-Glutamate + Ammonium => ADP + L-Glutamine + H+ + Phosphate  (cytosol)
   Genes: WP_090211858.1 or WP_090212559.1

2. Glutamate synthase (NADPH), EC 1.4.1.13
   2-Oxoglutarate + L-Glutamine + H+ + NADPH => 2 L-Glutamate + NADP+  (cytosol)
   Genes: WP_090213457.1 and WP_090213459.1

3. Glutamate Decarboxylase, EC 4.1.1.15
   L-Glutamate + H+ => 4-Aminobutanoate + CO2  (cytosol)
   Genes: WP_090213194.1

4. Glutamate dehydrogenase (NADP), EC 1.4.1.4
   L-Glutamate + H2O + NADP+ <=> 2-Oxoglutarate + H+ + NADPH + Ammonium  (cytosol)
   Genes: WP_090213809.1

Subsystem: Glutamate metabolism